XMP biosynthesis via salvage pathway in Mannheimia varigena USDA-ARS-USMARC-1296

Class: Purine metabolism. Proteins placed by automatic annotation (unreviewed entries).

Sub-pathway: XMP from xanthine
Step 1 of 1: xanthine phosphoribosyltransferase (EC 2.4.2.22); hypoxanthine phosphoribosyltransferase (EC 2.4.2.8). Genes: gpt (X808_5510, W0Q854)
  XMP + diphosphate = xanthine + 5-phospho-alpha-D-ribose 1-diphosphate [RHEA:10800]
  GMP + diphosphate = guanine + 5-phospho-alpha-D-ribose 1-diphosphate [RHEA:25424]
  IMP + diphosphate = hypoxanthine + 5-phospho-alpha-D-ribose 1-diphosphate [RHEA:17973]
